HERC2
Organism: Homo sapiens

Predicted complexes listed under this subunit:
ZBTB5, HERC2 [hu.MAP]
ZBTB5, HERC2, NEURL4 [hu.MAP]
HERC2, NEURL4, DBNL [hu.MAP2]
HERC2, NEURL4 [hu.MAP, hu.MAP2]
HERC2, FGD6, NEURL4, DBNL [hu.MAP2]
ZBTB5, HERC2, SPZ1, ZNF286A [hu.MAP3]
ZBTB5, HERC2, FGD6, NEURL4, DBNL [hu.MAP2]
HERC2, FGD6, NEURL4, DBNL, RNF115 [hu.MAP2]
HERC2, PRIMPOL, MAP7D2, SPZ1, ZNF286A [hu.MAP3]
ZBTB5, HERC2, FGD6, NEURL4, DBNL, RNF115 [hu.MAP2]
ZBTB5, HERC2, PRIMPOL, MAP7D2, SPZ1, ZNF286A [hu.MAP3]
HERC2, PRIMPOL, MAP7D2, SPZ1, ZNF286A, USP16 [hu.MAP3]
ZBTB5, HERC2, NEURL4, PRIMPOL, SPZ1, ZNF286A [hu.MAP3]
ZBTB5, HERC2, FGD6, NEURL4, DBNL, FBXL5, RNF115 [hu.MAP2]
ZBTB5, ECI2, HERC2, ECH1, NEURL4, PRIMPOL, MAP7D2, SPZ1, ZNF286A, FBXL5, ANKRD26, USP16 [hu.MAP3]